Organism: Plasmodium berghei ANKA. Proteins placed by automatic annotation (unreviewed entries).

Sub-pathway: 7,8-dihydroneopterin triphosphate from GTP
Step 1 of 1: GTP cyclohydrolase I (EC 3.5.4.16). Genes: PBANKA_1438900 (A0A509AQS7)
  GTP + H2O = 7,8-dihydroneopterin 3'-triphosphate + formate + H(+) [RHEA:17473]

Pathway: 7,8-dihydroneopterin triphosphate biosynthesis (cofactor biosynthesis) in Plasmodium berghei ANKA.
